Organism: Spirodela polyrhiza
Source: MapMan bin assignment (MapMan store resource 545)

Export protein (5):
spipo1g0111800, spipo3g0005700, spipo6g0058600, spipo7g0017500, spipo8g0035600

Peroxisomal transporter (1):
spipo4g0100800

Transporter (1):
spipo0g0046900

MapMan bin: Lipid metabolism > fatty acid metabolism > fatty acid transport
Identifier: 5.1.8
Parent bin: Lipid metabolism > fatty acid metabolism
Child terms with annotated genes: Lipid metabolism > fatty acid metabolism > fatty acid transport > fatty acid export protein (FAX) (5); Lipid metabolism > fatty acid metabolism > fatty acid transport > peroxisomal fatty acid transporter (PXA1) (1); Lipid metabolism > fatty acid metabolism > fatty acid transport > fatty acid transporter (ABCA) (1)
